Pathway: Vitamin digestion and absorption - Anopheles marshallii
KEGG pathway amrs04977
Organism: Anopheles marshallii (Eukaryotes > Animals > Insects > Diptera)
Derived from the reference map by orthology, which does not show that the pathway is active here.
Only part of this genome's gene assignments is listed here.
Class: Organismal Systems > Digestive system

[Interactions and regulation (reference wiring, genes placed by orthology)]
128711307 [CUBN] binds Amnionless.
Cyanocobalamin/Methylcobalamin/Cobamide coenzyme binds 128711307 [CUBN].

[Genes]
128711457: multidrug resistance-associated protein 1-like [K05665; EC 7.6.2.3]
128711159: protein croquemort-like [K13885]
128716131: protein croquemort-like [K13885]
dsb (128716333): lysosome membrane protein 2 [K13885]
Snmp1 (128719806): sensory neuron membrane protein 1 [K13885]
128710311: pancreatic triacylglycerol lipase-like [K14073; EC 3.1.1.3]
128709728: solute carrier family 23 (nucleobase transporter), member 1 [K14611]
128712700: proton-coupled folate transporter-like [K14613]
128714213: proton-coupled folate transporter-like [K14613]
128711307: cubilin [K14616]
128710028: riboflavin transporter 2 [K14620]
Amnionless (128719249): protein amnionless [K18259]
